Organism: Euglenaformis proxima. Proteins placed by automatic annotation (unreviewed entries).

Member: triose-phosphate isomerase (EC 5.3.1.1). Genes: A0A0S3IU52, A0A0S3IVE4
  D-glyceraldehyde 3-phosphate = dihydroxyacetone phosphate [RHEA:18585]

Pathway: gluconeogenesis (carbohydrate biosynthesis) in Euglenaformis proxima.
